A KEGG organism pathway
Organism: Gryllotalpicola protaetiae (Prokaryotes > Bacteria > Actinomycetota > Gryllotalpicola)
Derived from the reference map by orthology, which does not show that the pathway is active here.
Only part of this genome's gene assignments is listed here.

[Genes]
cydB (D7I44_16050): cytochrome bd ubiquinol oxidase subunit II [K00426; EC 7.1.1.7]
D7I44_14625: thiolase family protein [K00626; EC 2.3.1.9]
D7I44_02475: glycoside hydrolase family 5 protein [K01179; EC 3.2.1.4]
D7I44_09375: glycoside hydrolase family 6 [K01179; EC 3.2.1.4]
D7I44_11555: glycoside hydrolase family 5 protein [K01179; EC 3.2.1.4]
D7I44_11745: glycoside hydrolase family 5 protein [K01179; EC 3.2.1.4]
kdpA (D7I44_07460): potassium-transporting ATPase potassium-binding subunit [K01546]
kdpB (D7I44_07455): potassium-transporting ATPase ATP-binding subunit [K01547; EC 7.2.2.6]
kdpC (D7I44_07450): potassium-transporting ATPase KdpC subunit [K01548]
dnaA (D7I44_08370): chromosomal replication initiator protein [K02313]
uraH (D7I44_02125): 5-hydroxyisourate hydrolase [K07127; EC 3.5.2.17]
uraH (D7I44_04285): 5-hydroxyisourate hydrolase [K07127; EC 3.5.2.17]

This pathway is Two-component system - Gryllotalpicola protaetiae.
KEGG pathway gry02020
Class: Environmental Information Processing > Signal transduction
